Pathway: Quorum sensing - Methanothrix harundinacea
KEGG pathway mhi02024
Organism: Methanothrix harundinacea (Prokaryotes > Archaea > Methanobacteriota > Methanothrix)
Projected from a reference pathway through KEGG orthologs, so not all of it need apply to this organism.
Class: Cellular Processes > Cellular community - prokaryotes

Quorum sensing (QS) is a regulatory system that allows bacteria to share information about cell density and adjust gene expression accordingly. All QS bacteria produce and release chemical signal molecules called autoinducers (AIs) that increase in concentration as a function of cell density. The most commonly studied AIs belong to one of the following three categories: acylated homoserine lactones, also referred to as AI-1, used by Gram-negative bacteria; peptide signals, used by Gram-positive bacteria; and AI-2, used by both Gram-negative and Gram-positive bacteria. QS can be divided into at least 4 steps: production of AIs by the bacterial cell; release of AIs, either actively or passively, into the surrounding environment; recognition of AIs by specific receptors; and leading to changes in gene regulation once they exceed a threshold concentration. The processes controlled by QS include virulence, competence, conjugation, antibiotic production, motility, sporulation, and biofilm formation.

Genes:
* Mhar_0344: hypothetical protein [K03666]
* Mhar_0776: hypothetical protein [K03666]
* Mhar_1979: Anthranilate synthase, component I [K01657; EC 4.1.3.27]
* Mhar_1977: Anthranilate synthase component II [K01658; EC 4.1.3.27]
* Mhar_0073: Extracellular ligand-binding receptor [K01999]
* Mhar_0267: Extracellular ligand-binding receptor [K01999]
* Mhar_0801: Extracellular solute-binding protein, family 5 [K02035]
* Mhar_1042: Oligopeptide ABC transporter, solute-binding protein [K02035]
* Mhar_1222: Extracellular solute-binding protein, family 5 [K02035]
* Mhar_1746: Extracellular solute-binding protein, family 5 [K02035]
* Mhar_1040: Oligopeptide ABC transporter, permease protein [K02033]
* Mhar_1224: ABC-type dipeptide/oligopeptide/nickel transport systems, permease component [K02033]
* Mhar_1039: Oligopeptide ABC transporter, permease protein [K02034]
* Mhar_1225: Binding-protein-dependent transport systems inner membrane component [K02034]
* Mhar_1038: Oligopeptide ABC transporter, ATP-binding protein [K02031]
* Mhar_1226: Oligopeptide/dipeptide ABC transporter, ATPase subunit [K02031]
* Mhar_1037: Oligopeptide ABC transporter, ATP-binding protein [K02032]
* Mhar_0640: V8-like Glu-specific endopeptidase [K01318; EC 3.4.21.19]
* Mhar_0453: Preprotein translocase, SecY subunit [K03076]
* Mhar_1740: Signal recognition particle-docking protein FtsY [K03110]
* Mhar_2349: Signal sequence recognition 54 kDa protein [K03106; EC 3.6.5.4]
